Organism: Nocardia huaxiensis. Proteins placed by automatic annotation (unreviewed entries).

Sub-pathway: L-tryptophan from chorismate
Step 1 of 5: anthranilate synthase (EC 4.1.3.27). Genes: trpE (H0264_17205, A0A7D6ZHI3)
  chorismate + L-glutamine = anthranilate + pyruvate + L-glutamate + H(+) [RHEA:21732]
Step 2 of 5: anthranilate phosphoribosyltransferase (EC 2.4.2.18). Genes: trpD (H0264_16180, A0A7D6ZMY6)
  N-(5-phospho-beta-D-ribosyl)anthranilate + diphosphate = 5-phospho-alpha-D-ribose 1-diphosphate + anthranilate [RHEA:11768]
Step 3 of 5: phosphoribosylanthranilate isomerase (EC 5.3.1.24). Genes: trpF (H0264_36200, A0A7D6ZIE6)
  N-(5-phospho-beta-D-ribosyl)anthranilate = 1-(2-carboxyphenylamino)-1-deoxy-D-ribulose 5-phosphate [RHEA:21540]
Step 4 of 5: indole-3-glycerol-phosphate synthase (EC 4.1.1.48). Genes: trpC (H0264_17215, A0A7D6ZN57)
  1-(2-carboxyphenylamino)-1-deoxy-D-ribulose 5-phosphate + H(+) = (1S,2R)-1-C-(indol-3-yl)glycerol 3-phosphate + CO2 + H2O [RHEA:23476]
Step 5 of 5: tryptophan synthase (EC 4.2.1.20). Genes: trpA (H0264_17225, A0A7D6VDA3), trpB (H0264_23395, A0A7D6ZDG5), trpA (H0264_23400, A0A7D6ZEY5), trpB (H0264_17220, A0A7D6ZIJ5)
  (1S,2R)-1-C-(indol-3-yl)glycerol 3-phosphate + L-serine = D-glyceraldehyde 3-phosphate + L-tryptophan + H2O [RHEA:10532]

Pathway: L-tryptophan biosynthesis (amino-acid biosynthesis) in Nocardia huaxiensis.
